Pathway: Citrate cycle (TCA cycle) - Tetragenococcus osmophilus
KEGG pathway too00020
Organism: Tetragenococcus osmophilus (Prokaryotes > Bacteria > Bacilli > Tetragenococcus)
Genes are placed on KEGG's reference pathway by orthology. The organism may not use every step.
Class: Metabolism > Carbohydrate metabolism

The citrate cycle (TCA cycle, Krebs cycle) is an important aerobic pathway for the final steps of the oxidation of carbohydrates and fatty acids. The cycle starts with acetyl-CoA, the activated form of acetate, derived from glycolysis and pyruvate oxidation for carbohydrates and from beta oxidation of fatty acids. The two-carbon acetyl group in acetyl-CoA is transferred to the four-carbon compound of oxaloacetate to form the six-carbon compound of citrate. In a series of reactions two carbons in citrate are oxidized to CO2 and the reaction pathway supplies NADH for use in the oxidative phosphorylation and other metabolic processes. The pathway also supplies important precursor metabolites including 2-oxoglutarate. At the end of the cycle the remaining four-carbon part is transformed back to oxaloacetate. According to the genome sequence data, many organisms seem to lack genes for the full cycle, but contain genes for specific segments.

Pyruvate oxidation, pyruvate => acetyl-CoA (module M00307, complete in this genome):
(1) Pyruvate + Thiamin diphosphate => 2-(alpha-Hydroxyethyl)thiamine diphosphate. Pyruvate + Thiamin diphosphate <=> 2-(alpha-Hydroxyethyl)thiamine diphosphate + CO2 (R00014, EC 1.2.4.1). Catalysed by pyruvate dehydrogenase E1 component subunit alpha: pdhA (C7K38_10155); pyruvate dehydrogenase E1 component subunit beta: C7K38_10150.
(2) 2-(alpha-Hydroxyethyl)thiamine diphosphate + Enzyme N6-(lipoyl)lysine <=> [Dihydrolipoyllysine-residue acetyltransferase] S-acetyldihydrolipoyllysine + Thiamin diphosphate (R03270, EC 1.2.4.1). Catalysed by pyruvate dehydrogenase E1 component subunit alpha: pdhA; pyruvate dehydrogenase E1 component subunit beta: C7K38_10150.
(3) [Dihydrolipoyllysine-residue acetyltransferase] S-acetyldihydrolipoyllysine <=> Acetyl-CoA + Enzyme N6-(dihydrolipoyl)lysine. Acetyl-CoA + Enzyme N6-(dihydrolipoyl)lysine <=> CoA + [Dihydrolipoyllysine-residue acetyltransferase] S-acetyldihydrolipoyllysine (R02569, EC 2.3.1.12). Catalysed by pyruvate dehydrogenase E2 component (dihydrolipoyllysine-residue acetyltransferase): C7K38_10145.
Alternative to steps 1-3: Pyruvate => Acetyl-CoA. Pyruvate + CoA + NAD+ <=> Acetyl-CoA + CO2 + NADH + H+ (R00209, EC 1.2.1.104). Catalysed by pyruvate dehydrogenase E1 component subunit alpha: pdhA; pyruvate dehydrogenase E1 component subunit beta: C7K38_10150; dihydrolipoyl dehydrogenase: lpdA (C7K38_10140); pyruvate dehydrogenase E2 component (dihydrolipoyllysine-residue acetyltransferase): C7K38_10145.
(4) Enzyme N6-(dihydrolipoyl)lysine <=> Enzyme N6-(lipoyl)lysine. Enzyme N6-(dihydrolipoyl)lysine + NAD+ <=> Enzyme N6-(lipoyl)lysine + NADH + H+ (R07618, EC 1.8.1.4). Catalysed by dihydrolipoyl dehydrogenase: lpdA.

Further reactions:
Fumarate <=> (S)-Malate. (S)-Malate <=> Fumarate + H2O (R01082, EC 4.2.1.2). Catalysed by fumarate hydratase, class II: C7K38_06510.
Oxaloacetate => Phosphoenolpyruvate. ATP + Oxaloacetate <=> ADP + Phosphoenolpyruvate + CO2 (R00341, EC 4.1.1.49). Catalysed by phosphoenolpyruvate carboxykinase (ATP): C7K38_06190.
Pyruvate => Oxaloacetate. ATP + Pyruvate + HCO3- <=> ADP + Orthophosphate + Oxaloacetate (R00344, EC 6.4.1.1). Catalysed by pyruvate carboxylase: C7K38_10110.

Compounds on the reference map, across all species:
Pyruvate; Acetyl-CoA; 2-Oxoglutarate; Oxaloacetate; Succinate; Thiamin diphosphate; Phosphoenolpyruvate; Succinyl-CoA; Fumarate; (S)-Malate; Citrate; Isocitrate; cis-Aconitate; 2-(alpha-Hydroxyethyl)thiamine diphosphate; Oxalosuccinate; 3-Carboxy-1-hydroxypropyl-ThPP; Enzyme N6-(lipoyl)lysine; Enzyme N6-(dihydrolipoyl)lysine; [Dihydrolipoyllysine-residue succinyltransferase] S-succinyldihydrolipoyllysine; [Dihydrolipoyllysine-residue acetyltransferase] S-acetyldihydrolipoyllysine

Modules complete in this genome:
Gluconeogenesis, oxaloacetate => fructose-6P (M00003)
Pyruvate oxidation, pyruvate => acetyl-CoA (M00307)

Related pathways:
Glycolysis / Gluconeogenesis; Ascorbate and aldarate metabolism; Fatty acid biosynthesis; Fatty acid degradation; Oxidative phosphorylation; Arginine biosynthesis; Alanine, aspartate and glutamate metabolism; Valine, leucine and isoleucine degradation; Tyrosine metabolism; D-Amino acid metabolism; Glyoxylate and dicarboxylate metabolism
